Organism: Epidermidibacterium keratini EPI-7, genome GCF_009834025.1 (Actinomycetota); 4 of 8 orthologous groups of one pathway present.

- CysJ, Sulfite reductase alpha subunit (flavoprotein) (COG0369; EC 1.8.1.2): EK0264_RS12835 (WP_159546215.1, 1050 aa)
- CysI, Sulfite reductase beta subunit (hemoprotein) (COG0155; EC 1.8.1.2): EK0264_RS07655 (WP_159544369.1, 485 aa)
- CysE, Serine acetyltransferase (COG1045; EC 2.3.1.30): EK0264_RS19005 (WP_225984001.1, 199 aa)
- CysK, Cysteine synthase (COG0031; EC 2.5.1.47): EK0264_RS14065 (WP_159546433.1, 465 aa), EK0264_RS19000 (WP_159547276.1, 309 aa)
Not found in this genome: CysN (COG2895), MET3 (COG2046), CysC (COG0529), CysH (COG0175)

Pathway or system: Cysteine biosynthesis.
